Glycolysis in Nonlabens spongiae

Class: Carbohydrate degradation. Proteins placed by automatic annotation (unreviewed entries).

Sub-pathway: D-glyceraldehyde 3-phosphate and glycerone phosphate from D-glucose
Step 2 of 4: glucose-6-phosphate isomerase (EC 5.3.1.9). Genes: pgi (BST97_09835, A0A1W6ML80)
  alpha-D-glucose 6-phosphate = beta-D-fructose 6-phosphate [RHEA:11816]
Step 3 of 4: 6-phosphofructokinase (EC 2.7.1.11). Genes: pfkA (BST97_02095, A0A1W6MH17), BST97_13515 (A0A1W6MMY3)
  beta-D-fructose 6-phosphate + ATP = beta-D-fructose 1,6-bisphosphate + ADP + H(+) [RHEA:16109]
Step 4 of 4: fructose-bisphosphate aldolase (EC 4.1.2.13). Genes: BST97_07545 (A0A1W6MK31)
  beta-D-fructose 1,6-bisphosphate = D-glyceraldehyde 3-phosphate + dihydroxyacetone phosphate [RHEA:14729]

Sub-pathway: D-glyceraldehyde 3-phosphate from glycerone phosphate
Step 1 of 1: triose-phosphate isomerase (EC 5.3.1.1). Genes: tpiA (BST97_02785, A0A1W6MHF4)
  D-glyceraldehyde 3-phosphate = dihydroxyacetone phosphate [RHEA:18585]

Sub-pathway: pyruvate from D-glyceraldehyde 3-phosphate
Step 2 of 5: phosphoglycerate kinase (EC 2.7.2.3). Genes: pgk (BST97_10170, A0A1W6ML35)
  (2R)-3-phosphoglycerate + ATP = (2R)-3-phospho-glyceroyl phosphate + ADP [RHEA:14801]
Step 3 of 5: phosphoglycerate mutase (2,3-diphosphoglycerate-dependent) (EC 5.4.2.11); phosphoglycerate mutase (2,3-diphosphoglycerate-independent) (EC 5.4.2.12). Genes: gpmI (BST97_09370, A0A1W6MKN7)
  (2R)-2-phosphoglycerate = (2R)-3-phosphoglycerate [RHEA:15901]
Step 4 of 5: phosphopyruvate hydratase (EC 4.2.1.11). Genes: eno (BST97_08095, A0A1W6MK68)
  (2R)-2-phosphoglycerate = phosphoenolpyruvate + H2O [RHEA:10164]
Step 5 of 5: pyruvate kinase (EC 2.7.1.40). Genes: BST97_13030 (A0A1W6MMX9)
  pyruvate + ATP = phosphoenolpyruvate + ADP + H(+) [RHEA:18157]
